superpathway of ammonia assimilation (plants)

Organism: Cucumis melo
Source: MuskmelonCyc enzyme list, placed on PMN pathways by enzyme name (computationally predicted pathway/genome database)

Reaction steps:
[ammonia assimilation cycle II]
1. ammonium + L-glutamate + ATP => H+ + L-glutamine + ADP + phosphate (EC 6.3.1.2; GLUTAMINESYN-RXN)
   enzyme: glutamine synthetase, encoded by MELO3C020230.2, MELO3C024485.2, MELO3C024486.2, MELO3C022828.2, MELO3C023599.2, MELO3C006577.2
2. 2-oxoglutarate + L-glutamine + 2 reduced ferredoxin [iron-sulfur] cluster + 2 H+ => 2 L-glutamate + 2 oxidized ferredoxin [iron-sulfur] cluster (EC 1.4.7.1; GLUTAMATE-SYNTHASE-FERREDOXIN-RXN)
   enzyme: glutamate dehydrogenase (ferredoxin), encoded by MELO3C009759.2
[L-glutamate biosynthesis IV]
3. L-glutamine + 2-oxoglutarate + NADH + H+ => 2 L-glutamate + NAD+ (EC 1.4.1.14; GLUTAMATE-SYNTHASE-NADH-RXN)
   enzyme: glutamate synthase, encoded by MELO3C008481.2

Genes (8): MELO3C020230.2, MELO3C024485.2, MELO3C024486.2, MELO3C022828.2, MELO3C023599.2, MELO3C006577.2, MELO3C009759.2, MELO3C008481.2

Identifier: PWY-3282
Synonyms: GS/GOGAT pathway
Pathway class: Ammonia Assimilation
Sub-pathways: ammonia assimilation cycle II; ammonia assimilation cycle I
Evidence in the reference record: curator inference

Summary (from the reference record of this pathway):
The primary nitrogen assimilation routes in photosynthetic eukaryotes and prokaryotes are nitrogen fixation, nitrate assimilation, and ammonia assimilation. Ammonia is liberated by photorespiration, protein and amino acid metabolism, and the breakdown of nitrogen transport compounds. The rate of ammonia generation during photorespiration is about 10 times the rate of nitrate assimilation. The ammonia released from photorespiration is immediately re-assimilated via the ammonia assimilation cycle. The net result of this cycle is the conversion of one molecule of ammonia to one molecule of glutamate at the expense of one ATP molecule. The pathway includes two steps catalyzed by glutamine synthetase (GS) and glutamate synthase (also known as glutamine oxoglutarate aminotansferase or GOGAT), and thus is often referred to as the GS/GOGAT pathway. Two types of GOGAT are known in photosynthetic organisms - NADH-dependent, and ferredoxin-dependent. NADH-GOGAT is found in the nucleus of vascular plants, fungi, and diatoms. The ferredoxin-dependent enzyme is only found in Cyanobacteria and photosynthetic eukaryotes. Plants possess both enzymes. An NADPH-dependent version of GOGAT is found in non-photosynthetic bacteria and archaea (see ammonia assimilation cycle III).
